Organism: Zea mays
Source: MapMan bin assignment (PLAZA 5.0)

Genes assigned to this bin (2):
- LOC100384227 (Protein EXPORTIN 1A)
- LOC103625708 (protein EXPORTIN 1A)

MapMan bin: Protein translocation > nucleus > nucleocytoplasmic transport > cargo receptor activities > export karyopherin (XPO1)
Identifier: 23.5.1.2.9
Parent bin: Protein translocation > nucleus > nucleocytoplasmic transport > cargo receptor activities
